Clavispora lusitaniae P1
========================

Carbohydrate-active enzymes of this genome, by CAZy family (locus or protein name [GenBank protein]).
Taxonomy ID: 36911
Lineage: cellular organisms; Eukaryota; Opisthokonta; Fungi; Dikarya; Ascomycota; saccharomyceta; Saccharomycotina; Pichiomycetes; Serinales; Metschnikowiaceae; Clavispora
Glycoside Hydrolases (GH) in 58 proteins; GlycosylTransferases (GT) in 61 proteins; Carbohydrate Esterases (CE) in 2 proteins; Auxiliary Activitys (AA) in 7 proteins; Carbohydrate-Binding Modules (CBM) in 8 proteins

GH2 (1): EJF14_20526 [QFZ26616.1]
GH3 (4): EJF14_10787 (fragment) [QFZ25684.1]; EJF14_11209 [QFZ26082.1]; EJF14_20910 [QFZ26988.1]; EJF14_40789 [QFZ28741.1]
GH5 (5): EJF14_11208 [QFZ26081.1]; EJF14_50369 [QFZ29140.1]; EJF14_60141 [QFZ29630.1]; EJF14_50713 [QFZ29470.1]; EJF14_20386 [QFZ26481.1]
GH13 (1): EJF14_40262 [QFZ28231.1]
GH13+GH133 (1): EJF14_50314 [QFZ29086.1]
GH15 (1): EJF14_10386 [QFZ25295.1]
GH16 (5): EJF14_20748 [QFZ26829.1]; EJF14_20624 [QFZ26709.1]; EJF14_20596 (fragment) [QFZ26683.1]; EJF14_20749 [QFZ26830.1]; EJF14_60216 [QFZ29704.1]
GH17 (5): EJF14_30662 [QFZ27680.1]; EJF14_30646 [QFZ27665.1]; EJF14_30320 [QFZ27351.1]; EJF14_60215 [QFZ29703.1]; EJF14_50178 [QFZ28959.1]
GH18 (2): EJF14_10336 [QFZ25245.1]; EJF14_80151 [QFZ30432.1]
GH20 (1): EJF14_30386 [QFZ27416.1]
GH31 (2): EJF14_10190 [QFZ25105.1]; EJF14_40212 [QFZ28181.1]
GH37 (1): EJF14_50476 [QFZ29246.1]
GH38 (1): EJF14_60265 [QFZ29752.1]
GH47 (2): EJF14_10454 [QFZ25361.1]; EJF14_50343 [QFZ29114.1]
GH63 (1): EJF14_50461 [QFZ29231.1]
GH65 (1): EJF14_20219 [QFZ26320.1]
GH72 (3): EJF14_20956 (fragment) [QFZ27032.1]; EJF14_20927 [QFZ27005.1]; EJF14_20957 (fragment) [QFZ27033.1]
GH72+CBM43 (2): EJF14_11067 [QFZ25946.1]; EJF14_10408 [QFZ25317.1]
GH76 (3): EJF14_10342 [QFZ25251.1]; EJF14_30596 [QFZ27618.1]; EJF14_30384 [QFZ27414.1]
GH78 (1): EJF14_30357 [QFZ27388.1]
GH81 (3): EJF14_30244 [QFZ27277.1]; EJF14_20708 [QFZ26790.1]; EJF14_50095 [QFZ28878.1]
GH125 (1): EJF14_80275 [QFZ30555.1]
GH130 (1): EJF14_10755 [QFZ25652.1]
GH132 (3): EJF14_10089 [QFZ25006.1]; EJF14_40744 [QFZ28697.1]; EJF14_30062 [QFZ27107.1]
GHnc (4): EJF14_40187 [QFZ28157.1]; EJF14_20689 [QFZ26771.1]; EJF14_50024 [QFZ28809.1]; EJF14_40363 [QFZ28327.1]
GT1 (3): EJF14_20164 (fragment) [QFZ26266.1]; EJF14_20944 (fragment) [QFZ27022.1]; EJF14_30084 [QFZ27128.1]
GT2 (6): EJF14_10532 [QFZ25437.1]; EJF14_20129 [QFZ26231.1]; EJF14_30856 [QFZ27865.1]; EJF14_60055 [QFZ29545.1]; EJF14_40339 [QFZ28303.1]; EJF14_20469 [QFZ26564.1]
GT3 (1): EJF14_40450 [QFZ28411.1]
GT4 (3): EJF14_20828 [QFZ26907.1]; EJF14_40511 [QFZ28469.1]; EJF14_60312 [QFZ29799.1]
GT8 (2): EJF14_20776 (fragment) [QFZ26856.1]; EJF14_30925 (fragment) [QFZ27931.1]
GT15 (5): EJF14_50059 [QFZ28842.1]; EJF14_20807 [QFZ26887.1]; EJF14_50288 [QFZ29063.1]; EJF14_30125 [QFZ27162.1]; EJF14_30665 [QFZ27683.1]
GT20 (3): EJF14_10758 [QFZ25655.1]; EJF14_30070 [QFZ27114.1]; EJF14_40485 [QFZ28444.1]
GT21 (1): EJF14_20004 [QFZ26109.1]
GT22 (4): EJF14_10908 [QFZ25796.1]; EJF14_70164 [QFZ30095.1]; EJF14_50530 (fragment) [QFZ29296.1]; EJF14_20616 [QFZ26701.1]
GT24 (1): EJF14_30897 (fragment) [QFZ27904.1]
GT32 (3): EJF14_10541 [QFZ25446.1]; EJF14_20442 [QFZ26537.1]; EJF14_50627 [QFZ29388.1]
GT33 (1): EJF14_20114 [QFZ26218.1]
GT34 (2): EJF14_20483 [QFZ26578.1]; EJF14_60354 [QFZ29841.1]
GT35 (1): EJF14_50389 [QFZ29160.1]
GT39 (4): EJF14_20167 [QFZ26269.1]; EJF14_20107 [QFZ26211.1]; EJF14_40306 [QFZ28273.1]; EJF14_40150 [QFZ28125.1]
GT48 (3): EJF14_10410 [QFZ25319.1]; EJF14_20482 [QFZ26577.1]; EJF14_40455 (fragment) [QFZ28416.1]
GT50 (1): EJF14_60250 [QFZ29738.1]
GT57 (2): EJF14_11086 [QFZ25964.1]; EJF14_50179 [QFZ28960.1]
GT58 (1): EJF14_70284 [QFZ30206.1]
GT59 (1): EJF14_10395 [QFZ25304.1]
GT62 (4): EJF14_10234 [QFZ25149.1]; EJF14_50167 [QFZ28949.1]; EJF14_20819 [QFZ26899.1]; EJF14_30195 [QFZ27232.1]
GT66 (1): EJF14_30180 [QFZ27217.1]
GT71 (5): EJF14_20153 [QFZ26255.1]; EJF14_50287 [QFZ29062.1]; EJF14_30110 [QFZ27152.1]; EJF14_30523 [QFZ27549.1]; EJF14_80310 [QFZ30587.1]
GT76 (1): EJF14_20186 [QFZ26287.1]
GT91 (1): EJF14_20529 [QFZ26617.1]
GTnc (1): EJF14_20623 [QFZ26708.1]
CE4 (1): EJF14_30932 [QFZ27938.1]
CE9 (1): EJF14_30371 [QFZ27401.1]
AA1 (3): EJF14_10125 [QFZ25040.1]; EJF14_20352 [QFZ26447.1]; EJF14_60434 [QFZ29920.1]
AA2 (1): EJF14_50619 (fragment) [QFZ29380.1]
AA6 (3): EJF14_10488 [QFZ25393.1]; EJF14_30931 [QFZ27937.1]; EJF14_30930 [QFZ27936.1]
CBM18+GH16 (1): EJF14_20798 [QFZ26878.1]
CBM21 (2): EJF14_20226 [QFZ26327.1]; EJF14_50406 [QFZ29177.1]
CBM48 (2): EJF14_50053 [QFZ28836.1]; EJF14_50090 [QFZ28873.1]
CBM48+GH13 (1): EJF14_10006 [QFZ24928.1]